A KEGG organism pathway
Organism: Reichenbachiella agarivorans (Prokaryotes > Bacteria > Bacteroidota > Reichenbachiella)
Projected from a reference pathway through KEGG orthologs, so not all of it need apply to this organism.

[Reaction sequence 1]
1) Chorismate => Anthranilate. Chorismate + Ammonia <=> Anthranilate + Pyruvate + H2O (R00985, EC 4.1.3.27). Catalysed by anthranilate synthase component I: N6H18_16020; anthranilate synthase component II: N6H18_16015. Alternatively: Chorismate + L-Glutamine <=> Anthranilate + Pyruvate + L-Glutamate (R00986, EC 4.1.3.27). Catalysed by anthranilate synthase component I: N6H18_16020; anthranilate synthase component II: N6H18_16015.
2) Anthranilate <=> N-(5-Phospho-D-ribosyl)anthranilate. N-(5-Phospho-D-ribosyl)anthranilate + Diphosphate <=> Anthranilate + 5-Phospho-alpha-D-ribose 1-diphosphate (R01073, EC 2.4.2.18). Catalysed by anthranilate phosphoribosyltransferase: trpD (N6H18_16010).
3) N-(5-Phospho-D-ribosyl)anthranilate <=> 1-(2-Carboxyphenylamino)-1-deoxy-D-ribulose 5-phosphate (R03509, EC 5.3.1.24). Catalysed by phosphoribosylanthranilate isomerase: N6H18_16000.
4) 1-(2-Carboxyphenylamino)-1-deoxy-D-ribulose 5-phosphate <=> Indoleglycerol phosphate. 1-(2-Carboxyphenylamino)-1-deoxy-D-ribulose 5-phosphate <=> Indoleglycerol phosphate + CO2 + H2O (R03508, EC 4.1.1.48). Catalysed by indole-3-glycerol phosphate synthase: trpC (N6H18_16005).
5) Indoleglycerol phosphate <=> L-Tryptophan. L-Serine + Indoleglycerol phosphate <=> L-Tryptophan + D-Glyceraldehyde 3-phosphate + H2O (R02722, EC 4.2.1.20). Catalysed by tryptophan synthase alpha chain: trpA (N6H18_15990); tryptophan synthase beta chain: trpB (N6H18_15995).

[Reaction sequence 2]
1) Chorismate <=> Prephenate (R01715, EC 5.4.99.5). Catalysed by chorismate mutase: N6H18_14785.
2) Prephenate => Phenylpyruvate. Prephenate <=> Phenylpyruvate + H2O + CO2 (R01373, EC 4.2.1.51). Catalysed by prephenate dehydratase: N6H18_14800.
3) Phenylpyruvate <=> L-Phenylalanine. L-Phenylalanine + 2-Oxoglutarate <=> Phenylpyruvate + L-Glutamate (R00694, EC 2.6.1.1, 2.6.1.9). Catalysed by aspartate aminotransferase: N6H18_18285; histidinol-phosphate aminotransferase: hisC (N6H18_04410).

[Further reactions]
* 2-Dehydro-3-deoxy-D-arabino-heptonate 7-phosphate => 3-Dehydroquinate. 2-Dehydro-3-deoxy-D-arabino-heptonate 7-phosphate <=> 3-Dehydroquinate + Orthophosphate (R03083, EC 4.2.3.4). Catalysed by 3-dehydroquinate synthase: aroB (N6H18_10580).
* 3-Dehydroquinate <=> 3-Dehydroshikimate. 3-Dehydroquinate <=> 3-Dehydroshikimate + H2O (R03084, EC 4.2.1.10). Catalysed by 3-dehydroquinate dehydratase II: aroQ (N6H18_08590).
* Shikimate 3-phosphate <=> 5-O-(1-Carboxyvinyl)-3-phosphoshikimate. Phosphoenolpyruvate + Shikimate 3-phosphate <=> Orthophosphate + 5-O-(1-Carboxyvinyl)-3-phosphoshikimate (R03460, EC 2.5.1.19). Catalysed by 3-phosphoshikimate 1-carboxyvinyltransferase: N6H18_10570.
* 5-O-(1-Carboxyvinyl)-3-phosphoshikimate => Chorismate. 5-O-(1-Carboxyvinyl)-3-phosphoshikimate <=> Chorismate + Orthophosphate (R01714, EC 4.2.3.5). Catalysed by chorismate synthase: aroC (N6H18_06570).
* 3-(4-Hydroxyphenyl)pyruvate <=> L-Tyrosine. L-Tyrosine + 2-Oxoglutarate <=> 3-(4-Hydroxyphenyl)pyruvate + L-Glutamate (R00734, EC 2.6.1.1, 2.6.1.9). Catalysed by aspartate aminotransferase: N6H18_18285; histidinol-phosphate aminotransferase: hisC.
* L-Arogenate => L-Phenylalanine. L-Arogenate <=> L-Phenylalanine + H2O + CO2 (R00691, EC 4.2.1.51). Catalysed by prephenate dehydratase: N6H18_14800.
* Indoleglycerol phosphate <=> Indole. Indoleglycerol phosphate <=> Indole + D-Glyceraldehyde 3-phosphate (R02340, EC 4.2.1.20). Catalysed by tryptophan synthase alpha chain: trpA; tryptophan synthase beta chain: trpB.
* Indole => L-Tryptophan. L-Serine + Indole <=> L-Tryptophan + H2O (R00674, EC 4.2.1.20). Catalysed by tryptophan synthase alpha chain: trpA; tryptophan synthase beta chain: trpB.
* L-Phenylalanine => L-Tyrosine. Tetrahydrobiopterin + L-Phenylalanine + Oxygen <=> Dihydrobiopterin + L-Tyrosine + H2O (R01795, EC 1.14.16.1). Catalysed by phenylalanine-4-hydroxylase: N6H18_06535.

The pathway described above: Phenylalanine, tyrosine and tryptophan biosynthesis - Reichenbachiella agarivorans
KEGG pathway rek00400
Class: Metabolism > Amino acid metabolism

[Modules complete in this genome]
* Tryptophan biosynthesis, chorismate => tryptophan (M00023)
